Enzyme classification > EC_2 transferases
Beta vulgaris, MapMan bin assignment (PLAZA 5.0)

Identifier: 50.2
Parent bin: Enzyme classification
Child terms with annotated genes: Enzyme classification > EC_2 transferases > EC_2.1 transferase transferring one-carbon group (56); Enzyme classification > EC_2 transferases > EC_2.2 transferase transferring aldehyde or ketonic group (1); Enzyme classification > EC_2 transferases > EC_2.3 acyltransferase (43); Enzyme classification > EC_2 transferases > EC_2.4 glycosyltransferase (124); Enzyme classification > EC_2 transferases > EC_2.5 transferase transferring alkyl or aryl group, other than methyl group (4); Enzyme classification > EC_2 transferases > EC_2.6 transferase transferring nitrogenous group (1); Enzyme classification > EC_2 transferases > EC_2.7 transferase transferring phosphorus-containing group (182); Enzyme classification > EC_2 transferases > EC_2.8 transferase transferring sulfur-containing group (40)

Enzyme classification > EC_2 transferases > EC_2.1 transferase transferring one-carbon group (56):
EL10Ac1g00173, EL10Ac1g00174, EL10Ac1g00175, EL10Ac1g00176, EL10Ac1g00177, EL10Ac1g00178, EL10Ac1g00179, EL10Ac1g00640, EL10Ac1g00776, EL10Ac1g01025, EL10Ac1g01093, EL10Ac1g01094, EL10Ac1g01095, EL10Ac1g01135, EL10Ac2g02623, EL10Ac2g03767, EL10Ac2g03790, EL10Ac2g04796, EL10Ac3g04967, EL10Ac3g04968, EL10Ac3g05037, EL10Ac3g05165, EL10Ac3g05166, EL10Ac3g05633, EL10Ac3g07144,
EL10Ac3g07405, EL10Ac3g07406, EL10Ac3g07407, EL10Ac3g07408, EL10Ac4g08440, EL10Ac5g10803, EL10Ac5g12282, EL10Ac6g13366, EL10Ac6g13404, EL10Ac6g13405, EL10Ac6g13607, EL10Ac6g14950, EL10Ac6g15173, EL10Ac7g17086, EL10Ac7g17188, EL10Ac8g19254, EL10Ac9g20835, EL10Ac9g21053, EL10Ac9g21180, EL10Ac9g21319, EL10Ac9g21700, EL10Ac9g21923, EL10Ac9g21924, EL10Ac9g21925, EL10Ac9g21926,
EL10Ac9g21927, EL10Ac9g21928, EL10Ac9g22582, EL10Ac9g22662, EL10As7g23812, EL10As8g23911

Enzyme classification > EC_2 transferases > EC_2.2 transferase transferring aldehyde or ketonic group (1):
EL10Ac5g13010

Enzyme classification > EC_2 transferases > EC_2.3 acyltransferase (43):
EL10Ac3g06441, EL10Ac9g20997, EL10Ac2g03503, EL10Ac3g06100, EL10Ac2g03841, EL10Ac9g22764, EL10Ac3g06443, EL10Ac4g08857, EL10Ac2g03848, EL10Ac8g20478, EL10Ac2g03853, EL10Ac1g00984, EL10Ac4g08859, EL10Ac3g07055, EL10Ac5g12293, EL10Ac1g01955, EL10Ac1g02268, EL10Ac3g07038, EL10Ac1g00626, EL10Ac9g21617, EL10Ac6g13419, EL10Ac9g22766, EL10Ac3g06442, EL10Ac8g18548, EL10Ac3g07053,
EL10Ac2g03512, EL10Ac2g02637, EL10Ac5g12294, EL10Ac2g02560, EL10Ac4g08861, EL10Ac4g09121, EL10As3g23373, EL10Ac3g06113, EL10Ac4g08853, EL10Ac9g22620, EL10Ac3g07039, EL10Ac2g04861, EL10Ac3g07001, EL10Ac1g02358, EL10Ac2g03850, EL10Ac3g07061, EL10Ac2g03840, EL10Ac1g02269

Enzyme classification > EC_2 transferases > EC_2.4 glycosyltransferase (124):
EL10Ac1g00045, EL10Ac1g00116, EL10Ac1g00300, EL10Ac1g00302, EL10Ac1g00303, EL10Ac1g00498, EL10Ac1g01180, EL10Ac1g01181, EL10Ac1g01183, EL10Ac1g01184, EL10Ac1g01185, EL10Ac1g01191, EL10Ac1g01234, EL10Ac1g01236, EL10Ac1g01237, EL10Ac1g01239, EL10Ac1g01854, EL10Ac2g02400, EL10Ac2g02927, EL10Ac2g02928, EL10Ac2g03348, EL10Ac2g03355, EL10Ac2g03580, EL10Ac2g04589, EL10Ac2g04661,
EL10Ac2g04662, EL10Ac2g04749, EL10Ac3g05044, EL10Ac3g05186, EL10Ac3g05388, EL10Ac3g05390, EL10Ac3g05407, EL10Ac3g05497, EL10Ac3g06127, EL10Ac3g06129, EL10Ac3g06130, EL10Ac3g06134, EL10Ac3g06845, EL10Ac3g07281, EL10Ac3g07282, EL10Ac3g07425, EL10Ac3g07427, EL10Ac3g07429, EL10Ac3g07430, EL10Ac3g07431, EL10Ac3g07433, EL10Ac4g07776, EL10Ac4g08260, EL10Ac4g09021, EL10Ac4g09263,
EL10Ac4g09735, EL10Ac4g09736, EL10Ac4g09737, EL10Ac4g09738, EL10Ac4g09904, EL10Ac5g10581, EL10Ac5g10786, EL10Ac5g10821, EL10Ac5g11041, EL10Ac5g11874, EL10Ac5g12002, EL10Ac5g12059, EL10Ac5g12605, EL10Ac5g12737, EL10Ac5g12896, EL10Ac6g13099, EL10Ac6g13101, EL10Ac6g13103, EL10Ac6g13563, EL10Ac6g13662, EL10Ac6g13717, EL10Ac6g13727, EL10Ac6g14250, EL10Ac6g14252, EL10Ac6g14512,
EL10Ac6g14837, EL10Ac6g14839, EL10Ac6g14840, EL10Ac6g14841, EL10Ac6g14905, EL10Ac6g14906, EL10Ac6g15126, EL10Ac6g15129, EL10Ac6g15130, EL10Ac6g15189, EL10Ac6g15686, EL10Ac6g15709, EL10Ac7g15908, EL10Ac7g15909, EL10Ac7g16601, EL10Ac7g16702, EL10Ac7g16715, EL10Ac7g16717, EL10Ac7g17866, EL10Ac7g17927, EL10Ac7g17930, EL10Ac7g18222, EL10Ac8g18426, EL10Ac8g18821, EL10Ac8g18858,
EL10Ac8g19331, EL10Ac8g19613, EL10Ac8g19996, EL10Ac8g20335, EL10Ac8g20459, EL10Ac8g20554, EL10Ac9g21496, EL10Ac9g21501, EL10Ac9g21588, EL10Ac9g21589, EL10Ac9g22022, EL10Ac9g22155, EL10Ac9g22156, EL10Ac9g22268, EL10Ac9g22269, EL10Ac9g22317, EL10Ac9g22382, EL10Ac9g22563, EL10Ac9g22763, EL10Ac9g22767, EL10Ac9g22862, EL10As19g24183, EL10As4g23449, EL10As4g23451

Enzyme classification > EC_2 transferases > EC_2.5 transferase transferring alkyl or aryl group, other than methyl group (4):
EL10Ac1g00398, EL10Ac7g15781, EL10Ac4g09195, EL10Ac4g09197

Enzyme classification > EC_2 transferases > EC_2.6 transferase transferring nitrogenous group (1):
EL10Ac4g09813

Enzyme classification > EC_2 transferases > EC_2.7 transferase transferring phosphorus-containing group (182):
EL10Ac1g00094, EL10Ac1g00329, EL10Ac1g00698, EL10Ac1g00881, EL10Ac1g01101, EL10Ac1g01205, EL10Ac1g01498, EL10Ac1g01503, EL10Ac1g01887, EL10Ac1g01888, EL10Ac1g01936, EL10Ac1g02075, EL10Ac2g02438, EL10Ac2g02440, EL10Ac2g02441, EL10Ac2g02442, EL10Ac2g02733, EL10Ac2g03059, EL10Ac2g03060, EL10Ac2g03061, EL10Ac2g03066, EL10Ac2g03071, EL10Ac2g03086, EL10Ac2g03087, EL10Ac2g03937,
EL10Ac2g03941, EL10Ac2g04149, EL10Ac2g04155, EL10Ac2g04387, EL10Ac2g04539, EL10Ac2g04541, EL10Ac3g05099, EL10Ac3g05376, EL10Ac3g05420, EL10Ac3g05566, EL10Ac3g05571, EL10Ac3g05600, EL10Ac3g06007, EL10Ac3g06055, EL10Ac3g06071, EL10Ac3g06078, EL10Ac3g06246, EL10Ac3g06249, EL10Ac3g06262, EL10Ac3g06266, EL10Ac3g06410, EL10Ac3g06528, EL10Ac3g06542, EL10Ac3g06901, EL10Ac3g06906,
EL10Ac3g06942, EL10Ac3g07208, EL10Ac3g07214, EL10Ac3g07396, EL10Ac3g07426, EL10Ac4g07510, EL10Ac4g07561, EL10Ac4g07784, EL10Ac4g07896, EL10Ac4g08039, EL10Ac4g08384, EL10Ac4g08580, EL10Ac4g08660, EL10Ac4g08814, EL10Ac4g09007, EL10Ac4g09417, EL10Ac4g09537, EL10Ac4g09543, EL10Ac4g09716, EL10Ac4g09943, EL10Ac4g09944, EL10Ac4g09945, EL10Ac4g09946, EL10Ac4g09947, EL10Ac4g09949,
EL10Ac4g10077, EL10Ac4g10163, EL10Ac5g10696, EL10Ac5g10697, EL10Ac5g10724, EL10Ac5g10866, EL10Ac5g11463, EL10Ac5g11656, EL10Ac5g11821, EL10Ac5g12045, EL10Ac5g12179, EL10Ac5g12258, EL10Ac5g12268, EL10Ac5g12741, EL10Ac5g12998, EL10Ac5g12999, EL10Ac5g13064, EL10Ac6g13566, EL10Ac6g13570, EL10Ac6g13599, EL10Ac6g13601, EL10Ac6g13604, EL10Ac6g13696, EL10Ac6g13940, EL10Ac6g13941,
EL10Ac6g14166, EL10Ac6g14331, EL10Ac6g14334, EL10Ac6g14365, EL10Ac6g14375, EL10Ac6g14474, EL10Ac6g14571, EL10Ac6g14638, EL10Ac6g14640, EL10Ac6g14642, EL10Ac6g14731, EL10Ac6g14963, EL10Ac6g14966, EL10Ac6g15196, EL10Ac6g15422, EL10Ac6g15464, EL10Ac6g15466, EL10Ac6g15606, EL10Ac7g15787, EL10Ac7g15880, EL10Ac7g15891, EL10Ac7g16155, EL10Ac7g16280, EL10Ac7g16401, EL10Ac7g16435,
EL10Ac7g16548, EL10Ac7g16762, EL10Ac7g17077, EL10Ac7g17151, EL10Ac7g17206, EL10Ac7g18122, EL10Ac8g18486, EL10Ac8g18523, EL10Ac8g18701, EL10Ac8g18814, EL10Ac8g19054, EL10Ac8g19495, EL10Ac8g19689, EL10Ac8g19690, EL10Ac8g19779, EL10Ac8g19865, EL10Ac8g19890, EL10Ac8g19907, EL10Ac8g19909, EL10Ac8g19911, EL10Ac8g19915, EL10Ac8g19919, EL10Ac8g19923, EL10Ac8g19927, EL10Ac8g19936,
EL10Ac8g19937, EL10Ac8g19939, EL10Ac8g19944, EL10Ac8g19972, EL10Ac8g19974, EL10Ac8g19979, EL10Ac8g19993, EL10Ac8g20158, EL10Ac8g20160, EL10Ac8g20161, EL10Ac8g20186, EL10Ac8g20289, EL10Ac8g20344, EL10Ac9g21018, EL10Ac9g21020, EL10Ac9g21218, EL10Ac9g21233, EL10Ac9g21853, EL10Ac9g21955, EL10Ac9g21992, EL10Ac9g22064, EL10Ac9g22282, EL10Ac9g22508, EL10Ac9g22654, EL10Ac9g22739,
EL10Ac9g22930, EL10Ac9g22969, EL10As11g23989, EL10As2g23217, EL10As2g23256, EL10As3g23349, EL10As6g23664

Enzyme classification > EC_2 transferases > EC_2.8 transferase transferring sulfur-containing group (40):
EL10Ac1g00666, EL10Ac1g00668, EL10Ac1g00669, EL10Ac1g00670, EL10Ac1g01301, EL10Ac2g02676, EL10Ac2g02679, EL10Ac2g02732, EL10Ac2g02734, EL10Ac2g02735, EL10Ac2g02736, EL10Ac2g02740, EL10Ac2g02742, EL10Ac2g02757, EL10Ac3g05955, EL10Ac3g05956, EL10Ac3g05957, EL10Ac3g05958, EL10Ac3g05960, EL10Ac3g05962, EL10Ac3g05966, EL10Ac3g05967, EL10Ac3g05969, EL10Ac3g05971, EL10Ac3g06140,
EL10Ac3g06846, EL10Ac3g07375, EL10Ac4g07921, EL10Ac5g12261, EL10Ac5g12262, EL10Ac6g13684, EL10Ac7g17583, EL10Ac8g19419, EL10Ac8g19475, EL10Ac8g20206, EL10Ac8g20207, EL10Ac8g20208, EL10Ac8g20209, EL10Ac8g20210, EL10Ac9g22019
